Insect hormone biosynthesis - Bos mutus (wild yak)
KEGG pathway bom00981
Organism: Bos mutus (wild yak) (Eukaryotes > Animals > Mammals > Artiodactyla)
Genes are placed on KEGG's reference pathway by orthology. The organism may not use every step.
Class: Metabolism > Metabolism of terpenoids and polyketides

Reactions
  2-trans,6-trans-Farnesal => Farnesoic acid. 2-trans,6-trans-Farnesal + NAD+ + H2O <=> Farnesoic acid + NADH + H+ (R08146, EC 1.2.1.3). Catalysed by aldehyde dehydrogenase (NAD+): ALDH3A2 (102269686), ALDH2 (102272969), ALDH1B1 (102286420).
